One subsystem of EMBL GEMs Herbaspirillum chlorophenolicum CPW301, a genome-scale metabolic model of Herbaspirillum chlorophenolicum CPW301: 3 reactions and 4 genes.
The model file names no subsystems; reactions are grouped by the subsystem or pathway that their identifiers have in BiGG, VMH, KEGG or MetaCyc, so a group may be only a fragment of its pathway.

1. HPA permease
   H+ [periplasm] + 3 Hydroxyphenylacetic acid [periplasm] -> H+ [cytosol] + 3 Hydroxyphenylacetic acid [cytosol]
   Genes: WP_050467843.1 or WP_050468915.1 or WP_050470083.1

2. HPA monooxygenase, EC 1.14.14.9
   H+ + NADH + O2 + 3 Hydroxyphenylacetic acid -> H2O + NAD+ + 3-4-Dihydroxyphenylacetate  (cytosol)

3. Phenylacetic acid transport via outer membrane porin
   Phenylacetic acid [extracellular space] <-> Phenylacetic acid [periplasm]
   Genes: WP_050467246.1

Subsystem: Aromatic Acid Breakdown